Organism: Gasterosteus aculeatus aculeatus. Proteins placed by automatic annotation (unreviewed entries).

Sub-pathway: L-glutamate 5-semialdehyde from L-glutamate
Step 2 of 2: glutamate-5-semialdehyde dehydrogenase (EC 1.2.1.41); glutamate 5-kinase (EC 2.7.2.11). Genes: ENSGACG00000003423.2 (G3NGN1), ENSGACG00000005969.2 (G3NRI1)
  L-glutamate 5-semialdehyde + phosphate + NADP(+) = L-glutamyl 5-phosphate + NADPH + H(+) [RHEA:19541]
  L-glutamate + ATP = L-glutamyl 5-phosphate + ADP [RHEA:14877]

Sub-pathway: L-glutamate 5-semialdehyde from L-ornithine
Step 1 of 1: ornithine aminotransferase (EC 2.6.1.13). Genes: ENSGACG00000002546.2 (G3NDH0)
  a 2-oxocarboxylate + L-ornithine = L-glutamate 5-semialdehyde + an L-alpha-amino acid [RHEA:13877]
  L-ornithine + 2-oxoglutarate = L-glutamate 5-semialdehyde + L-glutamate [RHEA:25160]

Sub-pathway: L-proline from L-glutamate 5-semialdehyde
Step 1 of 1: pyrroline-5-carboxylate reductase (EC 1.5.1.2). Genes: ENSGACG00000005640.2 (G3NQ45), ENSGACG00000019043.2 (G3Q5L5)
  L-proline + NAD(+) = (S)-1-pyrroline-5-carboxylate + NADH + 2 H(+) [RHEA:14105]
  L-proline + NADP(+) = (S)-1-pyrroline-5-carboxylate + NADPH + 2 H(+) [RHEA:14109]
Step 1 of 1: pyrroline-5-carboxylate reductase (EC 1.5.1.2). Genes: ENSGACG00000019043.2 (G3PAT6), ENSGACG00000011120.2 (G3PAU0)
  L-proline + NADP(+) = (S)-1-pyrroline-5-carboxylate + NADPH + 2 H(+) [RHEA:14109]
  L-proline + NAD(+) = (S)-1-pyrroline-5-carboxylate + NADH + 2 H(+) [RHEA:14105]

Pathway: L-proline biosynthesis (amino-acid biosynthesis) in Gasterosteus aculeatus aculeatus.
